Pathway: Cysteine and methionine metabolism - Leuconostoc citreum
KEGG pathway lci00270
Organism: Leuconostoc citreum (Prokaryotes > Bacteria > Bacilli > Leuconostoc)
Genes are placed on KEGG's reference pathway by orthology. The organism may not use every step.
Class: Metabolism > Amino acid metabolism

[Methionine biosynthesis, aspartate => homoserine => methionine (module M00017, partly present)]
Step 1: L-Aspartate => 4-Phospho-L-aspartate. ATP + L-Aspartate <=> ADP + 4-Phospho-L-aspartate (R00480, EC 2.7.2.4). Catalysed by aspartate kinase: LCK_00721.
Step 2: 4-Phospho-L-aspartate => L-Aspartate 4-semialdehyde. L-Aspartate 4-semialdehyde + Orthophosphate + NADP+ <=> 4-Phospho-L-aspartate + NADPH + H+ (R02291, EC 1.2.1.11). Catalysed by aspartate-semialdehyde dehydrogenase: asd (LCK_00142).
Step 3: L-Aspartate 4-semialdehyde <=> L-Homoserine. L-Homoserine + NAD+ <=> L-Aspartate 4-semialdehyde + NADH + H+ (R01773, EC 1.1.1.3). Catalysed by homoserine dehydrogenase: hom (LCK_00723). Alternatively: L-Homoserine + NADP+ <=> L-Aspartate 4-semialdehyde + NADPH + H+ (R01775, EC 1.1.1.3). Catalysed by homoserine dehydrogenase: hom.
Step 4: L-Homoserine <=> O-Succinyl-L-homoserine. Succinyl-CoA + L-Homoserine <=> CoA + O-Succinyl-L-homoserine (R01777, EC 2.3.1.46). Catalysed by homoserine O-succinyltransferase/O-acetyltransferase: metA (LCK_01480).
Step 5: O-Succinyl-L-homoserine => L-Cystathionine. O-Succinyl-L-homoserine + L-Cysteine <=> L-Cystathionine + Succinate (R03260, EC 2.5.1.48). Catalysed by cystathionine gamma-synthase: metB (LCK_01479).
Step 6: From the product of step 3: L-Homoserine => O-Phospho-L-homoserine. ATP + L-Homoserine <=> ADP + O-Phospho-L-homoserine (R01771, EC 2.7.1.39). Catalysed by homoserine kinase: thrB (LCK_00722).
Step 7: O-Phospho-L-homoserine => L-Cystathionine. Reaction R13363. No gene is listed for this step.
Step 8: L-Cystathionine => L-Homocysteine. L-Cystathionine + H2O <=> L-Homocysteine + Ammonia + Pyruvate (R01286, EC 4.4.1.13). Catalysed by cysteine-S-conjugate beta-lyase: LCK_01478.
Step 9: L-Homocysteine => L-Methionine. Reaction R00946 or R04405. No gene is listed for this step.

[Cysteine biosynthesis, methionine => cysteine (module M00609, partly present)]
Step 1: L-Methionine => S-Adenosyl-L-methionine. Orthophosphate + Diphosphate + S-Adenosyl-L-methionine <=> ATP + L-Methionine + H2O (R00177, EC 2.5.1.6). Catalysed by S-adenosylmethionine synthetase: metK (LCK_01370).
Step 2: S-Adenosyl-L-methionine => S-Adenosyl-L-homocysteine. Reaction R10404. No gene is listed for this step.
Step 3: S-Adenosyl-L-homocysteine => S-Ribosyl-L-homocysteine. S-Adenosyl-L-homocysteine + H2O <=> S-Ribosyl-L-homocysteine + Adenine (R00194, EC 3.2.2.9). Catalysed by adenosylhomocysteine nucleosidase: LCK_01131.
Step 4: S-Ribosyl-L-homocysteine => L-Homocysteine. S-Ribosyl-L-homocysteine <=> (S)-4,5-Dihydroxypentane-2,3-dione + L-Homocysteine (R01291, EC 4.4.1.21). Catalysed by S-ribosylhomocysteine lyase: luxS (LCK_01476).
Step 5: L-Homocysteine => L-Cystathionine. Reaction R10305. No gene is listed for this step.
Step 6: L-Cystathionine <=> L-Cysteine. Reaction R01001. No gene is listed for this step.

[Further reactions]
- 5'-Methylthioadenosine => 5-Methylthio-D-ribose. 5'-Methylthioadenosine + H2O <=> Adenine + 5-Methylthio-D-ribose (R01401, EC 3.2.2.9). Catalysed by adenosylhomocysteine nucleosidase: LCK_01131.
- 4-Methylthio-2-oxobutanoic acid <=> L-Methionine. L-Glutamine + 4-Methylthio-2-oxobutanoic acid <=> 2-Oxoglutaramate + L-Methionine (R12507, EC 2.6.1.117). Catalysed by L-glutamine---4-(methylsulfanyl)-2-oxobutanoate aminotransferase: LCK_01694.
- L-Homocysteine => L-Methionine. S-Methyl-L-methionine + L-Homocysteine <=> 2 L-Methionine (R11063, EC 2.1.1.10). Catalysed by homocysteine S-methyltransferase: LCK_00551.
- L-Homoserine => O-Acetyl-L-homoserine. Acetyl-CoA + L-Homoserine <=> CoA + O-Acetyl-L-homoserine (R01776, EC 2.3.1.31). Catalysed by homoserine O-succinyltransferase/O-acetyltransferase: metA.
- O-Acetyl-L-homoserine => L-Homocysteine. O-Acetyl-L-homoserine + Thiosulfate + Thioredoxin + H+ <=> L-Homocysteine + Sulfite + Thioredoxin disulfide + Acetate (R02026). Catalysed by cystathionine gamma-synthase: metB.
- O-Acetyl-L-homoserine => L-Cystathionine. O-Acetyl-L-homoserine + L-Cysteine <=> L-Cystathionine + Acetate (R03217, EC 2.5.1.48). Catalysed by cystathionine gamma-synthase: metB.
- O-Succinyl-L-homoserine => 2-Oxobutanoate. O-Succinyl-L-homoserine + H2O <=> 2-Oxobutanoate + Succinate + Ammonia (R00999, EC 2.5.1.48). Catalysed by cystathionine gamma-synthase: metB.
- 2-Oxobutanoate <=> (S)-2-Aminobutanoate. (S)-2-Aminobutanoate + 2-Oxoglutarate <=> 2-Oxobutanoate + L-Glutamate (R10991, EC 2.6.1.42). Catalysed by branched-chain amino acid aminotransferase: ilvE (LCK_01024).
- (S)-2-Aminobutanoate => gamma-L-Glutamyl-L-2-aminobutyrate. ATP + L-Glutamate + (S)-2-Aminobutanoate <=> ADP + Orthophosphate + gamma-L-Glutamyl-L-2-aminobutyrate (R10993, EC 6.3.2.2). Catalysed by glutamate---cysteine ligase: LCK_00029.
- O-Succinyl-L-homoserine => L-Homocysteine. O-Succinyl-L-homoserine + Hydrogen sulfide <=> L-Homocysteine + Succinate (R01288, EC 2.5.1.48). Catalysed by cystathionine gamma-synthase: metB.
- L-Cysteine <=> Pyruvate. L-Cysteine + H2O <=> Hydrogen sulfide + Pyruvate + Ammonia (R00782, EC 4.4.1.13). Catalysed by cysteine-S-conjugate beta-lyase: LCK_01478.
- Mercaptopyruvate => 3-Mercaptolactate. 3-Mercaptolactate + NAD+ <=> Mercaptopyruvate + NADH + H+ (R03104, EC 1.1.1.27). Catalysed by L-lactate dehydrogenase: LCK_01655.
- L-Cystine => Thiocysteine. L-Cystine + H2O <=> Pyruvate + Ammonia + Thiocysteine (R02408, EC 4.4.1.13). Catalysed by cysteine-S-conjugate beta-lyase: LCK_01478.
- O-Phospho-L-serine <=> 3-Phosphonooxypyruvate. O-Phospho-L-serine + 2-Oxoglutarate <=> 3-Phosphonooxypyruvate + L-Glutamate (R04173, EC 2.6.1.52). Catalysed by phosphoserine aminotransferase: serC (LCK_00557).
- 3-Phosphonooxypyruvate <=> 3-Phospho-D-glycerate. 3-Phospho-D-glycerate + NAD+ <=> 3-Phosphonooxypyruvate + NADH + H+ (R01513, EC 1.1.1.95). Catalysed by D-3-phosphoglycerate dehydrogenase / 2-oxoglutarate reductase: LCK_00351, LCK_00558, LCK_01533.
- L-Methionine S-oxide => L-Methionine. L-Methionine + Thioredoxin disulfide + H2O <=> L-Methionine S-oxide + Thioredoxin (R02025, EC 1.8.4.14). Catalysed by L-methionine (R)-S-oxide reductase: LCK_00449.
